AGORA2 Escherichia coli ERR2221318: CoA synthesis
Organism: Escherichia coli ERR2221318
11 reactions and 10 genes.

reaction | equation | compartment | EC | gene rule | PMID
MOHMT: 3-methyl-2-oxobutanoate hydroxymethyltransferase | 3-methyl-2-oxobutanoate + Water + 5,10-Methylenetetrahydrofolate -> 2-Dehydropantoate + 5,6,7,8-Tetrahydrofolate | cytosol | 2.1.2.11 | ERR2221318.contigs.RAST.CDS.2057 | -
DPRr: 2 dehydropantoate 2 reductase | 2-Dehydropantoate + proton + Nicotinamide adenine dinucleotide phosphate - reduced <-> Nicotinamide adenine dinucleotide phosphate + (R)-Pantoate | cytosol | 1.1.1.169 | ERR2221318.contigs.RAST.CDS.1349 or ERR2221318.contigs.RAST.CDS.4191 | -
PANTS: pantothenate synthase | beta-alanine + ATP + (R)-Pantoate -> AMP + proton + (R)-Pantothenate + Diphosphate | cytosol | 6.3.2.1 | ERR2221318.contigs.RAST.CDS.2056 | -
PNTK: Pantothenate Kinase | ATP + (R)-Pantothenate -> D-4-Phosphopantothenate + ADP + proton | cytosol | 2.7.1.33 | ERR2221318.contigs.RAST.CDS.7 | -
PPNCL3: Phosphopantothenate-Cysteine Ligase | D-4-Phosphopantothenate + ATP + L-cysteine -> N-((R)-4-Phosphopantothenoyl)-L-cysteine + AMP + proton + Diphosphate | cytosol | 6.3.2.-, 6.3.2.5 | ERR2221318.contigs.RAST.CDS.2816 | -
PPCDC: Phosphopantothenoylcysteine Decarboxylase | N-((R)-4-Phosphopantothenoyl)-L-cysteine + proton -> Carbon dioxide + Pantetheine 4-phosphate | cytosol | 4.1.1.36 | ERR2221318.contigs.RAST.CDS.2816 and ERR2221318.contigs.RAST.CDS.2816 | -
PTPAT: Phosphopantetheine Adenylyltransferase (Ec 2.7.7.3) | ATP + proton + Pantetheine 4-phosphate -> Dephospho-CoA + Diphosphate | cytosol | - | ERR2221318.contigs.RAST.CDS.2811 | -
DPCOAK: Dephospho Coenzyme A Kinase | ATP + Dephospho-CoA -> ADP + Coenzyme A + proton | cytosol | 2.7.1.24 | ERR2221318.contigs.RAST.CDS.2021 | -
r0671: (R)-4-Phosphopantothenate:L-Cysteine Ligase Ec:6.3.2.5 | D-4-Phosphopantothenate + CTP + L-cysteine -> N-((R)-4-Phosphopantothenoyl)-L-cysteine + CMP + proton + Diphosphate | cytosol | 6.3.2.5 | ERR2221318.contigs.RAST.CDS.2816 | -
ACPS1: acyl-carrier protein synthase | apoprotein + Coenzyme A -> acyl carrier protein + proton + adenosine 3,5-bismonophosphate(4-) | cytosol | 2.7.8.7 | ERR2221318.contigs.RAST.CDS.429 | -
ACPpds: [acyl-carrier-protein] phosphodiesterase | acyl carrier protein + Water -> apoprotein + proton + Pantetheine 4-phosphate | cytosol | 3.1.4.14 | ERR2221318.contigs.RAST.CDS.4212 | -